AMP biosynthesis via salvage pathway in Pontibacter ummariensis

Class: Purine metabolism. Proteins placed by automatic annotation (unreviewed entries).

Sub-pathway: AMP from ADP
Step 1 of 1: adenylate kinase (EC 2.7.4.3). Genes: adk (SAMN06296052_110138, A0A239GAE6)
  AMP + ATP = 2 ADP [RHEA:12973]
